Translation factors in Polynucleobacter asymbioticus QLW-P1DMWA-1

Genome GCF_000016345.1 (Betaproteobacteria); 11 of 21 orthologous groups present.

- TufA, Translation elongation factor EF-Tu, a GTPase (COG0050): PNUC_RS00240 (WP_011901887.1, 396 aa)
- Pth, Peptidyl-tRNA hydrolase (COG0193; EC 3.1.1.29): PNUC_RS09965 (WP_011903757.1, 196 aa)
- PrfA, Protein chain release factor RF1 (COG0216): PNUC_RS00740 (WP_011901982.1, 359 aa)
- Efp, Translation elongation factor P (EF-P)/translation initiation factor 5A (eIF-5A) (COG0231): PNUC_RS02160 (WP_011902258.1, 186 aa)
- Tsf, Translation elongation factor EF-Ts (COG0264): PNUC_RS07585 (WP_011903287.1, 294 aa)
- InfC, Translation initiation factor IF-3 (COG0290): PNUC_RS04320 (WP_174249837.1, 174 aa)
- InfA, Translation initiation factor IF-1 (COG0361): PNUC_RS00420 (WP_011901921.1, 72 aa), PNUC_RS03060 (WP_011902430.1, 86 aa)
- FusA, Translation elongation factor EF-G, a GTPase (COG0480): PNUC_RS00300 (WP_011901898.1, 700 aa)
- InfB, Translation initiation factor IF-2, a GTPase (COG0532): PNUC_RS06445 (WP_011903067.1, 920 aa)
- PrfB, Protein chain release factor PrfB (COG1186): PNUC_RS07695 (WP_143070072.1, 367 aa)
- PrfC, Peptide chain release factor RF-3 (COG4108): PNUC_RS10530 (WP_048812167.1, 542 aa)
Not found in this genome: SUI1 (COG0023), SUI2 (COG1093), GCD2 (COG1184), eRF1 (COG1503), GCD7 (COG1601), TIF6 (COG1976), EFB1 (COG2092), SelB (COG3276), TEF1 (COG5256), GCD11 (COG5257)
